One subsystem of EMBL GEMs Clostridium hungatei DSM 14427, a genome-scale metabolic model of Clostridium hungatei DSM 14427: 11 reactions and 13 genes.
The model file names no subsystems; reactions are grouped by the subsystem or pathway that their identifiers have in BiGG, VMH, KEGG or MetaCyc, so a group may be only a fragment of its pathway.

- L-Aspartate + ATP <-> 4-Phospho-L-aspartate + ADP in the cytosol. Aspartate kinase (EC 2.7.2.4), encoded by WP_080065336.1 or WP_080065341.1.
- L-Homoserine + Nicotinamide adenine dinucleotide phosphate <-> L-Aspartate 4-semialdehyde + H+ + Nicotinamide adenine dinucleotide phosphate - reduced in the cytosol. Homoserine dehydrogenase (NADPH) (EC 1.1.1.3), encoded by WP_080064369.1.
- L-Aspartate 4-semialdehyde + Pyruvate -> 2,3-Dihydrodipicolinate + H+ + 2 H2O in the cytosol. Dihydrodipicolinate synthase, encoded by WP_080065338.1.
- 2,3-Dihydrodipicolinate + H+ + Nicotinamide adenine dinucleotide phosphate - reduced -> Nicotinamide adenine dinucleotide phosphate + 2,3,4,5-Tetrahydrodipicolinate in the cytosol. Dihydrodipicolinate reductase (NADPH) (EC 1.3.1.26), encoded by WP_080062787.1 or WP_080065337.1.
- H2O + Succinyl-CoA + 2,3,4,5-Tetrahydrodipicolinate -> Coenzyme A + N-Succinyl-2-L-amino-6-oxoheptanedioate in the cytosol. Tetrahydrodipicolinate succinylase (EC 2.3.1.117), no gene assigned.
- 2-Oxoglutarate + N-Succinyl-LL-2,6-diaminoheptanedioate <-> L-Glutamate + N-Succinyl-2-L-amino-6-oxoheptanedioate in the cytosol. Succinyldiaminopimelate transaminase (EC 2.6.1.17), no gene assigned.
- H2O + N-Succinyl-LL-2,6-diaminoheptanedioate -> LL-2,6-Diaminoheptanedioate + Succinate in the cytosol. Succinyl-diaminopimelate desuccinylase (EC 3.5.1.18), encoded by WP_080063958.1 or WP_080065497.1.
- LL-2,6-Diaminoheptanedioate <-> Meso-2,6-Diaminoheptanedioate in the cytosol. Diaminopimelate epimerase (EC 5.1.1.7), encoded by WP_080066392.1.
- Meso-2,6-Diaminoheptanedioate + H+ -> CO2 + L-Lysine in the cytosol. Diaminopimelate decarboxylase (EC 4.1.1.20), encoded by WP_080063681.1 or WP_080065812.1.
- H+ + L-Lysine -> 1,5-Diaminopentane + CO2 in the cytosol. Lysine decarboxylase (EC 4.1.1.18), encoded by WP_080062791.1.
- H2O + O-Phospho-L-homoserine -> Phosphate + L-Threonine in the cytosol. Threonine synthase (EC 4.2.3.1), encoded by WP_080064367.1.

Genes: WP_080065336.1, WP_080065341.1, WP_080063681.1, WP_080065812.1, WP_080066392.1, WP_080062787.1, WP_080065337.1, WP_080065338.1, WP_080064369.1, WP_080062791.1, WP_080063958.1, WP_080065497.1, WP_080064367.1

Subsystem: Threonine and Lysine Metabolism